Organism: Phoenicibacter congonensis Marseille-P3241, genome GCF_900169485.1 (Actinomycetota); 2 of 11 orthologous groups of one pathway present.

- Gdh, Glucose 1-dehydrogenase (COG1063; EC 1.1.1.47): B5449_RS02695 (WP_079535650.1, 352 aa)
  (1) D-glucose + NADP(+) = D-glucono-1,5-lactone + NADPH + H(+). (2) D-glucose + NAD(+) = D-glucono-1,5-lactone + NADH + H(+)
- Gad, Gluconate dehydratase (COG4948; EC 4.2.1.39): B5449_RS00475 (WP_079535184.1, 402 aa)
  D-gluconate = 2-dehydro-3-deoxy-D-gluconate + H2O
Not found in this genome: Gld (COG2303), Gnl (COG3386), GntK (COG3265), GntF (COG1070), CutA (COG1529), CutB (COG1319), CutC (COG2080), GckA (COG2379), GarK (COG1929)

Pathway or system: Non-phosphorylated Entner-Doudoroff pathway.
